Organism: Davidia involucrata
Source: MapMan bin assignment (PLAZA 5.0)

Genes assigned to this bin (2):
- Dinv13856
- Dinv02570

MapMan bin: Coenzyme metabolism > iron-sulfur cluster assembly machinery > mitochondrial ISC system > assembly phase > frataxin
Identifier: 7.11.2.1.3
Parent bin: Coenzyme metabolism > iron-sulfur cluster assembly machinery > mitochondrial ISC system > assembly phase
